Organism: Daucus carota
Source: MapMan bin assignment (PLAZA 5.0)

Subgroup 1 (3):
DCAR_006667, DCAR_025327, DCAR_001745

Subgroup 2 (5):
DCAR_001781 DCAR_016675 DCAR_021865 DCAR_025519 DCAR_029205

Nucleotide exchange factor (3):
DCAR_013500, DCAR_014787, DCAR_016954

MapMan bin: Protein homeostasis > protein quality control > plastidial Hsp70 chaperone system
Identifier: 19.1.4
Parent bin: Protein homeostasis > protein quality control
Child terms with annotated genes: Protein homeostasis > protein quality control > plastidial Hsp70 chaperone system > chaperone (cpHsc70) (3); Protein homeostasis > protein quality control > plastidial Hsp70 chaperone system > co-chaperone (Hsp40) (5); Protein homeostasis > protein quality control > plastidial Hsp70 chaperone system > nucleotide exchange factor (CGE) (3)
